flavin biosynthesis I (bacteria and plants)

Organism: Olea europaea var. sylvestris
Source: Oeuropaea_sylvestrisCyc enzyme list, placed on PMN pathways by enzyme name (computationally predicted pathway/genome database)

Steps:
1. 4 H2O + GTP => 3 H+ + 2 phosphate + 2,5-diamino-6-(5-phospho-D-ribosylamino)pyrimidin-4(3H)-one + formate (EC 3.5.4.25; GTP-CYCLOHYDRO-II-RXN)
   enzyme: GTP cyclohydrolase II, encoded by Oeu040716.1, Oeu010543.1, Oeu022080.1, Oeu010974.1, Oeu062317.1, Oeu007986.1, Oeu041010.1
2. H+ + H2O + 2,5-diamino-6-(5-phospho-D-ribosylamino)pyrimidin-4(3H)-one => 5-amino-6-(5-phospho-D-ribosylamino)uracil + ammonium (EC 3.5.4.26; RIBOFLAVINSYNDEAM-RXN)
   enzyme: diaminohydroxyphosphoribosylaminopyrimidine deaminase, encoded by Oeu034880.2, Oeu058611.3
3. 5-amino-6-(5-phospho-D-ribosylamino)uracil + NADPH + H+ => 5-amino-6-(5-phospho-D-ribitylamino)uracil + NADP+ (EC 1.1.1.193; RIBOFLAVINSYNREDUC-RXN)
   enzyme: 5-amino-6-(5-phosphoribosylamino)uracil reductase, encoded by Oeu009739.1
4. 5-amino-6-(5-phospho-D-ribitylamino)uracil + H2O => 5-amino-6-(D-ribitylamino)uracil + phosphate (EC 3.1.3.104; RIBOPHOSPHAT-RXN)
   enzyme: 5-amino-6-(5-phospho-D-ribitylamino)uracil phosphatase, encoded by Oeu009159.1, Oeu036529.1, Oeu020115.1
5. D-ribulose 5-phosphate => H+ + formate + 1-deoxy-L-glycero-tetrulose 4-phosphate (EC 4.1.99.12; DIOHBUTANONEPSYN-RXN)
   enzyme: 3,4-dihydroxy-2-butanone-4-phosphate synthase, encoded by Oeu010543.1
6. 5-amino-6-(D-ribitylamino)uracil + 1-deoxy-L-glycero-tetrulose 4-phosphate => H+ + 6,7-dimethyl-8-(1-D-ribityl)lumazine + phosphate + 2 H2O (EC 2.5.1.78; LUMAZINESYN-RXN)
   enzyme: 6,7-dimethyl-8-ribityllumazine synthase, encoded by Oeu021497.1, Oeu014981.1
   follows step 4
7. H+ + 2 6,7-dimethyl-8-(1-D-ribityl)lumazine => 5-amino-6-(D-ribitylamino)uracil + riboflavin (EC 2.5.1.9; RIBOFLAVIN-SYN-RXN)
   no enzyme is linked to this step in the database
8. ATP + riboflavin => FMN + ADP + H+ (EC 2.7.1.26; RIBOFLAVINKIN-RXN)
   enzyme: riboflavin kinase, encoded by Oeu018756.1, Oeu016124.1
9. FMN + ATP + H+ <=> FAD + diphosphate (EC 2.7.7.2; FADSYN-RXN)
   enzyme: FMN adenylyltransferase, encoded by Oeu005028.1, Oeu006329.1, Oeu041487.1

Genes (20): Oeu040716.1, Oeu010543.1, Oeu022080.1, Oeu010974.1, Oeu062317.1, Oeu007986.1, Oeu041010.1, Oeu034880.2, Oeu058611.3, Oeu009739.1, Oeu009159.1, Oeu036529.1, Oeu020115.1, Oeu021497.1, Oeu014981.1, Oeu018756.1, Oeu016124.1, Oeu005028.1, Oeu006329.1, Oeu041487.1

Identifier: RIBOSYN2-PWY
Synonyms: riboflavin, FMN and FAD biosynthesis; vitamin B2 biosynthesis
Pathway class: Flavin Biosynthesis
Evidence in the reference record: experimental

Summary (from the reference record of this pathway):
General background: Riboflavin (vitamin B2) is produced exclusively in microorganisms and plants and has to be taken up by humans through their diet. In addition, a large amount of riboflavin is manufactured biotechnically to satisfy the need for this vitamin in human and animal nutrition and as a food colorant [PMID 16010344]. Riboflavin is the precursor for the flavocoenzymes FMN and FAD which constitute essential cofactors in crucial life processes in all organisms such as electron transport, photosynthesis, fatty acid oxidation and vitamin metabolism [PMID 16183635]. About the pathway: The biosynthesis of riboflavin is fed by two branches and is built from one molecule of GTP and two molecules of ribulose 5-phosphate. The first committed step in the pathway is catalyzed by GTP cyclohydrolase II which is a bifunctional enzyme also expressing 3,4-dihydroxy-2-butanone 4-phosphate synthase activity. Therefore the enzyme catalyzes the first steps in both branches, i.e. the formation of the pyrimidine and of the carbohydrate from GTP and ribulose-5-phosphate, respectively [PMID 7642114] [PMID 10783978]. The deamination of the reaction product 2,5-diamino-6-ribosylamino-4(3H)-pyrimidinone 5'-phosphate to form 5-amino-6-ribosylamino-2,4(1H,3H)-pyrimidinedione 5'-phosphate is carried out by diaminohydroxyphosphoribosylaminopyrimidine deaminase which activity has been demonstrated in Arabidopsis thaliana [PMID 15208317]. The further metabolization to 5-amino-6-ribitylamino-2,4(1H,3H)-pyrimidinedione occurs by the consecutive action of a reductase and a phosphatase which both have not yet been identified in Arabidopsis. The condensation of that pyrimidine derivative with 3,4-dihydroxy-2-butanone-4-phosphate (from the ribulose 5-phosphate branch) to afford 6,7-dimethyl-8-ribityllumazine is carried out by 6,7-dimethyl-8-ribityllumazine (DMRL) synthase [PMID 10419541], an enzyme with a complex structure of 60 identical 16.5-kDa subunits [PMID 10595538]. The following dismutation of 6,7-dimethyl-8-ribityllumazine to form riboflavin is catalyzed by riboflavin synthase. The dismutation side-product 5-amino-6-ribitylamino-2,4(1H,3H)-pyrimidinedione is than recycled and fed back to the riboflavin biosynthetic route [PMID 15927885]. Beyond the scope of riboflavin biosynthesis the formation of the flavocoenzymes FMN and FAD is catalyzed by two phosphotransferases, i.e. riboflavin kinase and FMN adenylyltransferase, respectively. The former enzyme has been identified and characterized in Arabidopsis actually demonstrating the bifunctional nature of the enzyme as riboflavin synthase/FMN hydrolase [PMID 16183635].
